Pathway: Carotenoid biosynthesis - Streptomyces parvulus
KEGG pathway spav00906
Organism: Streptomyces parvulus (Prokaryotes > Bacteria > Actinomycetota > Streptomyces)
Genes are placed on KEGG's reference pathway by orthology. The organism may not use every step.
Class: Metabolism > Metabolism of terpenoids and polyketides

Lycopene biosynthesis, geranylgeranyl-PP => lycopene (module M00097, complete in this genome)
1. Geranylgeranyl diphosphate => Prephytoene diphosphate. 2 Geranylgeranyl diphosphate <=> Diphosphate + Prephytoene diphosphate (R02065, EC 2.5.1.32). Catalysed by 15-cis-phytoene synthase: Spa2297_00760, Spa2297_28155.
2. Prephytoene diphosphate => 15-cis-Phytoene. Prephytoene diphosphate <=> Diphosphate + 15-cis-Phytoene (R04218, EC 2.5.1.32). Catalysed by 15-cis-phytoene synthase: Spa2297_00760, Spa2297_28155.
3. 15-cis-Phytoene => 15,9'-dicis-Phytofluene. Reaction R09653. No gene is listed for this step.
4. 15,9'-dicis-Phytofluene => 9,15,9'-tricis-zeta-Carotene. Reaction R09654. No gene is listed for this step.
5. 9,15,9'-tricis-zeta-Carotene => 9,9'-dicis-zeta-Carotene. Reaction R09655. No gene is listed for this step.
6. 9,9'-dicis-zeta-Carotene => 7,9,9'-tricis-Neurosporene. Reaction R09656. No gene is listed for this step.
7. 7,9,9'-tricis-Neurosporene => 7,9,7',9'-tetracis-Lycopene. Reaction R09658. No gene is listed for this step.
8. 7,9,7',9'-tetracis-Lycopene => Lycopene. Reaction R07512. No gene is listed for this step.
9. From the product of step 2: 15-cis-Phytoene => all-trans-Phytofluene. 15-cis-Phytoene + Acceptor <=> all-trans-Phytofluene + Reduced acceptor (R09692, EC 1.3.99.28, 1.3.99.29, 1.3.99.31). Catalysed by phytoene desaturase: Spa2297_00755.
10. all-trans-Phytofluene => all-trans-zeta-Carotene. all-trans-Phytofluene + Acceptor <=> all-trans-zeta-Carotene + Reduced acceptor (R04787, EC 1.3.99.28, 1.3.99.29, 1.3.99.31). Catalysed by phytoene desaturase: Spa2297_00755.
11. all-trans-zeta-Carotene => all-trans-Neurosporene. all-trans-zeta-Carotene + Reduced acceptor + Oxygen <=> all-trans-Neurosporene + 2 H2O + Acceptor (R04798, EC 1.3.99.26, 1.3.99.28, 1.3.99.31). Catalysed by phytoene desaturase: Spa2297_00755.
12. all-trans-Neurosporene => Lycopene. all-trans-Neurosporene + Reduced acceptor + Oxygen <=> Lycopene + Acceptor + 2 H2O (R04800, EC 1.3.99.26, 1.3.99.31). Catalysed by phytoene desaturase: Spa2297_00755.

Zeaxanthin biosynthesis, lycopene => beta-carotene => zeaxanthin (module M01045, partly present)
1. Lycopene <=> gamma-Carotene (R05341, EC 5.5.1.19). Catalysed by lycopene beta-cyclase: Spa2297_00780.
2. gamma-Carotene <=> beta-Carotene (R03824, EC 5.5.1.19). Catalysed by lycopene beta-cyclase: Spa2297_00780.
3. beta-Carotene => beta-Cryptoxanthin. Reaction R07558. No gene is listed for this step.
4. beta-Cryptoxanthin => Zeaxanthin. Reaction R07559. No gene is listed for this step.

Further reactions
  delta-Carotene <=> alpha-Carotene (R06962, EC 5.5.1.19). Catalysed by lycopene beta-cyclase: Spa2297_00780.
  Prephytoene diphosphate => 15-cis-Phytoene. Prephytoene diphosphate <=> all-trans-Phytoene + Diphosphate (R07270, EC 2.5.1.32). Catalysed by 15-cis-phytoene synthase: Spa2297_00760, Spa2297_28155.
  all-trans-Neurosporene <=> beta-Zeacarotene (R04801, EC 5.5.1.19). Catalysed by lycopene beta-cyclase: Spa2297_00780.
  beta-Zeacarotene <=> 7,8-Dihydro-beta-carotene (R07856, EC 5.5.1.19). Catalysed by lycopene beta-cyclase: Spa2297_00780.
  gamma-Carotene => Chlorobactene. gamma-Carotene + 2 Acceptor <=> Chlorobactene + 2 Reduced acceptor (R07541, EC 1.3.99.39). Catalysed by carotenoid phi-ring synthase / carotenoid chi-ring synthase: Spa2297_00770.
  beta-Carotene => beta-Isorenieratene. beta-Carotene + 2 Acceptor <=> beta-Isorenieratene + 2 Reduced acceptor (R07857, EC 1.3.99.39). Catalysed by carotenoid phi-ring synthase / carotenoid chi-ring synthase: Spa2297_00770.
  beta-Isorenieratene => Isorenieratene. beta-Isorenieratene + 2 Acceptor <=> Isorenieratene + 2 Reduced acceptor (R07858, EC 1.3.99.39). Catalysed by carotenoid phi-ring synthase / carotenoid chi-ring synthase: Spa2297_00770.

Modules complete in this genome
  Lycopene biosynthesis, geranylgeranyl-PP => lycopene (M00097)
